O-Antigen nucleotide sugar biosynthesis - Dolichospermum sp. UHCC 0315A
KEGG pathway dou00541
Organism: Dolichospermum sp. UHCC 0315A (Prokaryotes > Bacteria > Cyanobacteriota > Dolichospermum)
Projected from a reference pathway through KEGG orthologs, so not all of it need apply to this organism.
Class: Metabolism > Glycan biosynthesis and metabolism

dTDP-L-Rha biosynthesis, Glc-1P => dTDP-L-Rha (module M00793, complete in this genome):
Step 1: D-Glucose 1-phosphate => dTDP-glucose. dTTP + D-Glucose 1-phosphate <=> Diphosphate + dTDP-glucose (R02328, EC 2.7.7.24). Catalysed by glucose-1-phosphate thymidylyltransferase: rmlA (BMF77_03217).
Step 2: dTDP-glucose => dTDP-4-oxo-6-deoxy-D-glucose. dTDP-glucose <=> dTDP-4-oxo-6-deoxy-D-glucose + H2O (R06513, EC 4.2.1.46). Catalysed by dTDP-glucose 4,6-dehydratase: rffG (BMF77_03756).
Step 3: dTDP-4-oxo-6-deoxy-D-glucose <=> dTDP-4-dehydro-beta-L-rhamnose (R06514, EC 5.1.3.13). Catalysed by dTDP-4-dehydrorhamnose 3,5-epimerase: rfbC (BMF77_00037), rmlC (BMF77_03215).
Step 4: dTDP-4-dehydro-beta-L-rhamnose => dTDP-L-rhamnose. dTDP-L-rhamnose + NADP+ <=> dTDP-4-dehydro-beta-L-rhamnose + NADPH + H+ (R02777, EC 1.1.1.133). Catalysed by dTDP-4-dehydrorhamnose reductase: rfbD (BMF77_03216).

GDP-L-Fuc biosynthesis, GDP-Man => GDP-L-Fuc (module M01016, complete in this genome):
Step 1: GDP-mannose => GDP-4-dehydro-6-deoxy-D-mannose. GDP-mannose <=> GDP-4-dehydro-6-deoxy-D-mannose + H2O (R00888, EC 4.2.1.47). Catalysed by GDPmannose 4,6-dehydratase: gmd_1 (BMF77_02378), gmd_2 (BMF77_03130).
Step 2: GDP-4-dehydro-6-deoxy-D-mannose => GDP-L-fucose. GDP-L-fucose + NADP+ <=> GDP-4-dehydro-6-deoxy-D-mannose + NADPH + H+ (R05692, EC 1.1.1.271). Catalysed by GDP-L-fucose synthase: fcl (BMF77_02377).

GDP-DDmanHep biosynthesis, sedoheptulose-7P => GDP-DDmanHep (module M01028, partly present):
Step 1: Sedoheptulose 7-phosphate <=> D-glycero-alpha-D-manno-Heptose 7-phosphate (R09769, EC 5.3.1.28). Catalysed by D-sedoheptulose 7-phosphate isomerase: gmhA (BMF77_02684).
Step 2: D-glycero-alpha-D-manno-Heptose 7-phosphate => D-glycero-alpha-D-manno-Heptose 1,7-bisphosphate. Reaction R09770. No gene is listed for this step.
Step 3: D-glycero-alpha-D-manno-Heptose 1,7-bisphosphate => D-glycero-alpha-D-manno-Heptose 1-phosphate. D-glycero-alpha-D-manno-Heptose 1,7-bisphosphate + H2O <=> D-glycero-alpha-D-manno-Heptose 1-phosphate + Orthophosphate (R09771, EC 3.1.3.83). Catalysed by D-glycero-D-manno-heptose 1,7-bisphosphate phosphatase: gmhB (BMF77_02691).
Step 4: D-glycero-alpha-D-manno-Heptose 1-phosphate => GDP-D-glycero-alpha-D-manno-heptose. Reaction R09772. No gene is listed for this step.

Further reactions:
* UDP-glucose => UDP-glucuronate. UDP-glucose + H2O + 2 NAD+ <=> UDP-glucuronate + 2 NADH + 2 H+ (R00286, EC 1.1.1.22). Catalysed by UDPglucose 6-dehydrogenase: tuaD (BMF77_00921).
* Sedoheptulose 7-phosphate <=> D-glycero-beta-D-manno-Heptose 7-phosphate (R05645, EC 5.3.1.28). Catalysed by D-sedoheptulose 7-phosphate isomerase: gmhA.
* D-glycero-beta-D-manno-Heptose 1,7-bisphosphate => D-glycero-beta-D-manno-Heptose 1-phosphate. D-glycero-beta-D-manno-Heptose 1,7-bisphosphate + H2O <=> D-glycero-beta-D-manno-Heptose 1-phosphate + Orthophosphate (R05647, EC 3.1.3.82). Catalysed by D-glycero-D-manno-heptose 1,7-bisphosphate phosphatase: gmhB.
* D-Glucose 1-phosphate <=> CDP-glucose. CTP + D-Glucose 1-phosphate <=> Diphosphate + CDP-glucose (R00956, EC 2.7.7.33). Catalysed by glucose-1-phosphate cytidylyltransferase: rfbF (BMF77_00031).
* CDP-3,6-dideoxy-D-glucose <=> CDP-3,6-dideoxy-D-mannose (R04266, EC 5.1.3.10). Catalysed by CDP-paratose 2-epimerase: rfbE_1 (BMF77_03076), rfbE_2 (BMF77_03080).
* UDP-N-acetyl-alpha-D-glucosamine <=> UDP-N-acetyl-D-mannosamine (R00420, EC 5.1.3.14). Catalysed by UDP-N-acetylglucosamine 2-epimerase (non-hydrolysing): mnaA (BMF77_02820).
* D-Mannose 1-phosphate <=> GDP-mannose. GTP + D-Mannose 1-phosphate <=> Diphosphate + GDP-mannose (R00885, EC 2.7.7.13). Catalysed by mannose-1-phosphate guanylyltransferase: hddC_1 (BMF77_00249); mannose-1-phosphate guanylyltransferase: algA_1 (BMF77_00149); mannose-1-phosphate guanylyltransferase / phosphomannomutase: hddC_2 (BMF77_00601).
* D-Glucose 1-phosphate <=> UDP-glucose. UTP + D-Glucose 1-phosphate <=> Diphosphate + UDP-glucose (R00289, EC 2.7.7.9). Catalysed by UTP---glucose-1-phosphate uridylyltransferase: hddC_1.
* N-Acetyl-alpha-D-glucosamine 1-phosphate => UDP-N-acetyl-alpha-D-glucosamine. UTP + N-Acetyl-alpha-D-glucosamine 1-phosphate <=> Diphosphate + UDP-N-acetyl-alpha-D-glucosamine (R00416, EC 2.7.7.23). Catalysed by bifunctional UDP-N-acetylglucosamine pyrophosphorylase / glucosamine-1-phosphate N-acetyltransferase: glmU (BMF77_04376).

Modules complete in this genome:
* dTDP-L-Rha biosynthesis, Glc-1P => dTDP-L-Rha (M00793)
* GDP-L-Fuc biosynthesis, GDP-Man => GDP-L-Fuc (M01016)
